# Fatty acid degradation - Sphingobium indicum UT26S
KEGG pathway sjp00071
Organism: Sphingobium indicum UT26S (Prokaryotes > Bacteria > Alphaproteobacteria > Sphingobium)
Derived from the reference map by orthology, which does not show that the pathway is active here.
Class: Metabolism > Lipid metabolism

beta-Oxidation (module M00087, complete in this genome)
1. Palmitoyl-CoA => trans-Hexadec-2-enoyl-CoA. Palmitoyl-CoA + FAD <=> trans-Hexadec-2-enoyl-CoA + FADH2 (R01279, EC 1.3.8.7). Catalysed by acyl-CoA dehydrogenase: SJA_C1-02610, SJA_C1-03890, SJA_C1-13970, acd (SJA_C1-18600), SJA_C1-26950, acd (SJA_C2-02830), SJA_C2-04060.
2. trans-Hexadec-2-enoyl-CoA <=> (S)-3-Hydroxyhexadecanoyl-CoA. (S)-3-Hydroxyhexadecanoyl-CoA <=> trans-Hexadec-2-enoyl-CoA + H2O (R04738, EC 4.2.1.17). Catalysed by enoyl-CoA hydratase: paaG (SJA_C1-20730); 3-hydroxyacyl-CoA dehydrogenase / enoyl-CoA hydratase / 3-hydroxybutyryl-CoA epimerase: fadB (SJA_C1-20800), fadB (SJA_C2-03960).
3. (S)-3-Hydroxyhexadecanoyl-CoA <=> 3-Oxopalmitoyl-CoA. (S)-3-Hydroxyhexadecanoyl-CoA + NAD+ <=> 3-Oxopalmitoyl-CoA + NADH + H+ (R04737, EC 1.1.1.35). Catalysed by 3-hydroxyacyl-CoA dehydrogenase / enoyl-CoA hydratase / 3-hydroxybutyryl-CoA epimerase: fadB; 3-hydroxyacyl-CoA dehydrogenase: ehhadh3 (SJA_C1-01440), SJA_C1-02110, fadB (SJA_C1-03820), SJA_C2-01730, fadB (SJA_C2-03840).
4. 3-Oxopalmitoyl-CoA <=> Tetradecanoyl-CoA + Acetyl-CoA. Tetradecanoyl-CoA + Acetyl-CoA <=> CoA + 3-Oxopalmitoyl-CoA (R03991, EC 2.3.1.16). Catalysed by acetyl-CoA acyltransferase: atoB (SJA_C1-01400), fadA (SJA_C1-03950), fadA (SJA_C2-03860).
5. Tetradecanoyl-CoA => trans-Tetradec-2-enoyl-CoA. Tetradecanoyl-CoA + FAD <=> trans-Tetradec-2-enoyl-CoA + FADH2 (R03990, EC 1.3.8.7). Catalysed by acyl-CoA dehydrogenase: SJA_C1-02610, SJA_C1-03890, SJA_C1-13970, acd, SJA_C1-26950, SJA_C2-04060.
6. trans-Tetradec-2-enoyl-CoA <=> (S)-3-Hydroxytetradecanoyl-CoA. (S)-3-Hydroxytetradecanoyl-CoA <=> trans-Tetradec-2-enoyl-CoA + H2O (R04740, EC 4.2.1.17). Catalysed by enoyl-CoA hydratase: paaG; 3-hydroxyacyl-CoA dehydrogenase / enoyl-CoA hydratase / 3-hydroxybutyryl-CoA epimerase: fadB.
7. (S)-3-Hydroxytetradecanoyl-CoA <=> 3-Oxotetradecanoyl-CoA. (S)-3-Hydroxytetradecanoyl-CoA + NAD+ <=> 3-Oxotetradecanoyl-CoA + NADH (R04739, EC 1.1.1.35). Catalysed by 3-hydroxyacyl-CoA dehydrogenase / enoyl-CoA hydratase / 3-hydroxybutyryl-CoA epimerase: fadB; 3-hydroxyacyl-CoA dehydrogenase: ehhadh3, SJA_C1-02110, fadB, SJA_C2-01730.
8. 3-Oxotetradecanoyl-CoA <=> Lauroyl-CoA + Acetyl-CoA. Lauroyl-CoA + Acetyl-CoA <=> CoA + 3-Oxotetradecanoyl-CoA (R03858, EC 2.3.1.16). Catalysed by acetyl-CoA acyltransferase: atoB, fadA.
9. Lauroyl-CoA => 2-trans-Dodecenoyl-CoA. Lauroyl-CoA + FAD <=> 2-trans-Dodecenoyl-CoA + FADH2 (R03857, EC 1.3.8.7). Catalysed by acyl-CoA dehydrogenase: SJA_C1-02610, SJA_C1-03890, SJA_C1-13970, acd, SJA_C1-26950, SJA_C2-04060.
10. 2-trans-Dodecenoyl-CoA <=> (S)-3-Hydroxydodecanoyl-CoA. (S)-3-Hydroxydodecanoyl-CoA <=> 2-trans-Dodecenoyl-CoA + H2O (R04170, EC 4.2.1.17). Catalysed by enoyl-CoA hydratase: paaG; 3-hydroxyacyl-CoA dehydrogenase / enoyl-CoA hydratase / 3-hydroxybutyryl-CoA epimerase: fadB.
11. (S)-3-Hydroxydodecanoyl-CoA <=> 3-Oxododecanoyl-CoA. (S)-3-Hydroxydodecanoyl-CoA + NAD+ <=> 3-Oxododecanoyl-CoA + NADH + H+ (R04741, EC 1.1.1.35). Catalysed by 3-hydroxyacyl-CoA dehydrogenase / enoyl-CoA hydratase / 3-hydroxybutyryl-CoA epimerase: fadB; 3-hydroxyacyl-CoA dehydrogenase: ehhadh3, SJA_C1-02110, fadB, SJA_C2-01730.
12. 3-Oxododecanoyl-CoA <=> Decanoyl-CoA + Acetyl-CoA. Decanoyl-CoA + Acetyl-CoA <=> CoA + 3-Oxododecanoyl-CoA (R04742, EC 2.3.1.16). Catalysed by acetyl-CoA acyltransferase: atoB, fadA.
13. Decanoyl-CoA => trans-Dec-2-enoyl-CoA. Decanoyl-CoA + FAD <=> trans-Dec-2-enoyl-CoA + FADH2 (R04754, EC 1.3.8.7). Catalysed by acyl-CoA dehydrogenase: SJA_C1-02610, SJA_C1-03890, SJA_C1-13970, acd, SJA_C1-26950, SJA_C2-04060.
14. trans-Dec-2-enoyl-CoA <=> (S)-Hydroxydecanoyl-CoA. (S)-Hydroxydecanoyl-CoA <=> trans-Dec-2-enoyl-CoA + H2O (R04744, EC 4.2.1.17). Catalysed by enoyl-CoA hydratase: paaG; 3-hydroxyacyl-CoA dehydrogenase / enoyl-CoA hydratase / 3-hydroxybutyryl-CoA epimerase: fadB.
15. (S)-Hydroxydecanoyl-CoA <=> 3-Oxodecanoyl-CoA. (S)-Hydroxydecanoyl-CoA + NAD+ <=> 3-Oxodecanoyl-CoA + NADH + H+ (R04743, EC 1.1.1.35). Catalysed by 3-hydroxyacyl-CoA dehydrogenase: ehhadh3, SJA_C1-02110, fadB, SJA_C2-01730.
16. 3-Oxodecanoyl-CoA <=> Octanoyl-CoA + Acetyl-CoA. Octanoyl-CoA + Acetyl-CoA <=> CoA + 3-Oxodecanoyl-CoA (R03778, EC 2.3.1.16). Catalysed by acetyl-CoA acyltransferase: atoB, fadA.
17. Octanoyl-CoA => trans-Oct-2-enoyl-CoA. Octanoyl-CoA + FAD <=> trans-Oct-2-enoyl-CoA + FADH2 (R03777, EC 1.3.8.7). Catalysed by acyl-CoA dehydrogenase: SJA_C1-02610, SJA_C1-03890, SJA_C1-13970, acd, SJA_C1-26950, SJA_C2-04060.
18. trans-Oct-2-enoyl-CoA <=> (S)-3-Hydroxyoctanoyl-CoA. (S)-3-Hydroxyoctanoyl-CoA <=> trans-Oct-2-enoyl-CoA + H2O (R04746, EC 4.2.1.17). Catalysed by enoyl-CoA hydratase: paaG; 3-hydroxyacyl-CoA dehydrogenase / enoyl-CoA hydratase / 3-hydroxybutyryl-CoA epimerase: fadB.
19. (S)-3-Hydroxyoctanoyl-CoA <=> 3-Oxooctanoyl-CoA. (S)-3-Hydroxyoctanoyl-CoA + NAD+ <=> 3-Oxooctanoyl-CoA + NADH + H+ (R04745, EC 1.1.1.35). Catalysed by 3-hydroxyacyl-CoA dehydrogenase / enoyl-CoA hydratase / 3-hydroxybutyryl-CoA epimerase: fadB; 3-hydroxyacyl-CoA dehydrogenase: ehhadh3, SJA_C1-02110, fadB, SJA_C2-01730.
20. 3-Oxooctanoyl-CoA <=> Hexanoyl-CoA + Acetyl-CoA. Hexanoyl-CoA + Acetyl-CoA <=> CoA + 3-Oxooctanoyl-CoA (R04747, EC 2.3.1.16). Catalysed by acetyl-CoA acyltransferase: atoB, fadA.
21. Hexanoyl-CoA => trans-Hex-2-enoyl-CoA. Hexanoyl-CoA + FAD <=> trans-Hex-2-enoyl-CoA + FADH2 (R04751, EC 1.3.8.7). Catalysed by acyl-CoA dehydrogenase: SJA_C1-02610, SJA_C1-03890, SJA_C1-13970, acd, SJA_C1-26950, SJA_C2-04060.
22. trans-Hex-2-enoyl-CoA <=> (S)-Hydroxyhexanoyl-CoA. (S)-Hydroxyhexanoyl-CoA <=> trans-Hex-2-enoyl-CoA + H2O (R04749, EC 4.2.1.17). Catalysed by enoyl-CoA hydratase: paaG; 3-hydroxyacyl-CoA dehydrogenase / enoyl-CoA hydratase / 3-hydroxybutyryl-CoA epimerase: fadB.
23. (S)-Hydroxyhexanoyl-CoA <=> 3-Oxohexanoyl-CoA. (S)-Hydroxyhexanoyl-CoA + NAD+ <=> 3-Oxohexanoyl-CoA + NADH + H+ (R04748, EC 1.1.1.35). Catalysed by 3-hydroxyacyl-CoA dehydrogenase / enoyl-CoA hydratase / 3-hydroxybutyryl-CoA epimerase: fadB; 3-hydroxyacyl-CoA dehydrogenase: ehhadh3, SJA_C1-02110, fadB, SJA_C2-01730.
24. 3-Oxohexanoyl-CoA <=> Butanoyl-CoA + Acetyl-CoA. Acetyl-CoA + Butanoyl-CoA <=> CoA + 3-Oxohexanoyl-CoA (R01177, EC 2.3.1.16, 2.3.1.9). Catalysed by acetyl-CoA C-acetyltransferase: atoB, SJA_C1-02090, fadA, fadA (SJA_C1-13700), SJA_C1-13810, atoB (SJA_C1-14090), atoB (SJA_C1-16980), fadA (SJA_C1-20790), atoB (SJA_C2-03370), fadA (SJA_C2-03970), linJ (SJA_C2-05190), atoB (SJA_C2-05830).
25. Butanoyl-CoA => Crotonoyl-CoA. Butanoyl-CoA + FAD <=> FADH2 + Crotonoyl-CoA (R01175, EC 1.3.8.7). Catalysed by acyl-CoA dehydrogenase: SJA_C1-02610, SJA_C1-03890, SJA_C1-13970, acd, SJA_C1-26950, SJA_C2-04060.
26. Crotonoyl-CoA <=> (S)-3-Hydroxybutanoyl-CoA. (S)-3-Hydroxybutanoyl-CoA <=> Crotonoyl-CoA + H2O (R03026, EC 4.2.1.17). Catalysed by enoyl-CoA hydratase: paaG; 3-hydroxyacyl-CoA dehydrogenase / enoyl-CoA hydratase / 3-hydroxybutyryl-CoA epimerase: fadB.
27. (S)-3-Hydroxybutanoyl-CoA <=> Acetoacetyl-CoA. (S)-3-Hydroxybutanoyl-CoA + NAD+ <=> Acetoacetyl-CoA + NADH + H+ (R01975, EC 1.1.1.35). Catalysed by 3-hydroxyacyl-CoA dehydrogenase / enoyl-CoA hydratase / 3-hydroxybutyryl-CoA epimerase: fadB; 3-hydroxyacyl-CoA dehydrogenase: ehhadh3, SJA_C1-02110, fadB, SJA_C2-01730.
28. Acetoacetyl-CoA <=> Acetyl-CoA. 2 Acetyl-CoA <=> CoA + Acetoacetyl-CoA (R00238, EC 2.3.1.16, 2.3.1.9). Catalysed by acetyl-CoA C-acetyltransferase: atoB, SJA_C1-02090, fadA, SJA_C1-13810, linJ.

Further reactions
Hexadecanoic acid <=> Palmitoyl-CoA. ATP + Hexadecanoic acid + CoA <=> AMP + Palmitoyl-CoA + Diphosphate (R01280, EC 6.2.1.3). Catalysed by long-chain-fatty-acid---CoA ligase: SJA_C1-01470, fadD (SJA_C1-03260), fadD (SJA_C1-12520), SJA_C2-03570.
(S)-3-Hydroxybutanoyl-CoA <=> (R)-3-Hydroxybutanoyl-CoA (R03276, EC 5.1.2.3). Catalysed by 3-hydroxyacyl-CoA dehydrogenase / enoyl-CoA hydratase / 3-hydroxybutyryl-CoA epimerase: fadB.
Acyl-carrier protein + Long-chain fatty acid <=> Long-chain acyl-[acyl-carrier protein]. ATP + Long-chain fatty acid + Acyl-carrier protein <=> AMP + Diphosphate + Long-chain acyl-[acyl-carrier protein] (R01406, EC 6.2.1.20). Catalysed by acyl-[acyl-carrier-protein]-phospholipid O-acyltransferase / long-chain-fatty-acid--[acyl-carrier-protein] ligase: aas (SJA_C2-00400).
Primary alcohol <=> Aldehyde. Primary alcohol + NAD+ <=> Aldehyde + NADH + H+ (R00623, EC 1.1.1.1). Catalysed by S-(hydroxymethyl)glutathione dehydrogenase / alcohol dehydrogenase: adh (SJA_C2-02880), SJA_P1-01350; alcohol dehydrogenase, propanol-preferring: adh (SJA_C1-05070).
Aldehyde <=> Fatty acid. Aldehyde + NAD+ + H2O <=> Fatty acid + NADH + H+ (R00631, EC 1.2.1.3). Catalysed by aldehyde dehydrogenase (NAD+): SJA_C1-18760.
Oxidized rubredoxin => Reduced rubredoxin. 2 Reduced rubredoxin + NAD+ + H+ <=> 2 Oxidized rubredoxin + NADH (R02000, EC 1.18.1.3). Catalysed by 3-phenylpropionate/trans-cinnamate dioxygenase ferredoxin reductase component: andAa (SJA_C1-25250), SJA_C1-26560.

Compounds on the reference map, across all species
CoA; Acetyl-CoA; Aldehyde; Butanoyl-CoA; Palmitoyl-CoA; Fatty acid; Primary alcohol; Acyl-carrier protein; Hexadecanoic acid; Acetoacetyl-CoA; Reduced rubredoxin; Oxidized rubredoxin; Glutarate; Hexadecanal; Glutaryl-CoA; Long-chain fatty acid; 1-Hexadecanol; Crotonoyl-CoA; (S)-3-Hydroxybutanoyl-CoA; Alkane; Lauroyl-CoA; Octanoyl-CoA; Tetradecanoyl-CoA; L-Palmitoylcarnitine; 2-trans-Dodecenoyl-CoA; omega-Hydroxy fatty acid; (R)-3-Hydroxybutanoyl-CoA; alpha-Hydroxy fatty acid; (S)-3-Hydroxyhexadecanoyl-CoA; 3-Oxopalmitoyl-CoA; (S)-3-Hydroxytetradecanoyl-CoA; 3-Oxotetradecanoyl-CoA; (S)-3-Hydroxydodecanoyl-CoA; 3-Oxododecanoyl-CoA; (S)-Hydroxydecanoyl-CoA; 3-Oxodecanoyl-CoA; (S)-3-Hydroxyoctanoyl-CoA; 3-Oxooctanoyl-CoA; (S)-Hydroxyhexanoyl-CoA; 3-Oxohexanoyl-CoA; Hexanoyl-CoA; trans-Hex-2-enoyl-CoA; trans-Hexadec-2-enoyl-CoA; trans-Tetradec-2-enoyl-CoA; Decanoyl-CoA; trans-Dec-2-enoyl-CoA; trans-Oct-2-enoyl-CoA; trans,cis-Lauro-2,6-dienoyl-CoA; cis,cis-3,6-Dodecadienoyl-CoA; Long-chain acyl-[acyl-carrier protein]

Modules complete in this genome
beta-Oxidation, acyl-CoA synthesis (M00086)
beta-Oxidation (M00087)

Related pathways
Citrate cycle (TCA cycle); Fatty acid biosynthesis; Glycerolipid metabolism; Glyoxylate and dicarboxylate metabolism; Butanoate metabolism
